Path2Models BMID000000140964: Porphyrin and chlorophyll metabolism
Organism: Vitis vinifera
43 reactions and 41 genes.
The model assigns no subsystems; reactions are grouped by the KEGG pathway of their KEGG reaction, so a group may be only a fragment of its pathway. Arrows are two-way because the pipeline did not curate directions.

- H2O + chlorophyll a <=> H(+) + phytol + chlorophyllide a in the intracellular. chlorophyll chlorophyllidohydrolase (EC 3.1.1.14), encoded by LOC100243499 or LOC100249336 or LOC100252835 or LOC100250669.
- H(+) + phytol + chlorophyllide b <=> chlorophyll b + H2O in the intracellular. chlorophyll chlorophyllidohydrolase (EC 3.1.1.14), encoded by LOC100243499 or LOC100249336 or LOC100252835 or LOC100250669.
- H(+) + chlorophyll b + diphosphate(3-) <=> H(+) + Phytyl diphosphate + chlorophyllide b in the intracellular. chlorophyllide-b:phytyl-diphosphate phytyltransferase (EC 2.5.1.-, 2.5.1.62), encoded by LOC100250669 or LOC100243499 or LOC100249336 or LOC100252835.
- H(+) + diphosphate(3-) + chlorophyll a <=> H(+) + chlorophyllide a + Phytyl diphosphate in the intracellular. chlorophyllide-a:phytyl-diphosphate phytyltransferase (EC 2.5.1.62, 3.1.1.14), encoded by LOC100250669 or LOC100243499 or LOC100249336 or LOC100252835.
- H(+) + NADPH + monovinyl protochlorophyllide a <=> NADP(+) + chlorophyllide a in the intracellular. Chlorophyllide-a:NADP+ 7,8-oxidoreductase (EC 1.3.1.33), encoded by LOC100241491 or LOC100255647.
- H2O + NADP(+) + 71-hydroxychlorophyllide a <=> H(+) + dioxygen + NADPH + chlorophyllide a in the intracellular. chlorophyllide-a,NADPH:oxygen 7(1)-oxidoreductase (hydroxylating) (EC 1.14.13.122), encoded by LOC100247245.
- reduced ferredoxin + 2 ATP + chlorophyllide a <=> oxidized ferredoxin + 2 ADP + 2 phosphate + monovinyl protochlorophyllide a in the intracellular. ATP-dependent ferredoxin:protochlorophyllide-a 7,8-oxidoreductase (EC 1.3.7.7), encoded by LOC100241491 or LOC100255647.
- reduced ferredoxin + biliverdin(2-) <=> oxidized ferredoxin + (3Z)-phytochromobilin in the intracellular. (3Z)-phytochromobilin:ferredoxin oxidoreductase (EC 1.3.7.4), encoded by LOC100267105.
- 2 H2O + NADP(+) + divinyl protochlorophyllide a <=> H(+) + dioxygen + NADPH + 131-oxo-magnesium-protoporphyrin IX 13-monomethyl ester in the intracellular. magnesium-protoporphyrin-IX 13-monomethyl ester,NADPH:oxygen oxidoreductase (hydroxylating) (EC 1.14.13.81), encoded by LOC100241461.
- 2 H2O + NADP(+) + 131-oxo-magnesium-protoporphyrin IX 13-monomethyl ester <=> H(+) + dioxygen + NADPH + 131-hydroxy-magnesium-protoporphyrin IX 13-monomethyl ester in the intracellular. magnesium-protoporphyrin-IX 13-monomethyl ester,NADPH:oxygen oxidoreductase (hydroxylating) (EC 1.14.13.81), encoded by LOC100241461.
- H2O + NADP(+) + 131-hydroxy-magnesium-protoporphyrin IX 13-monomethyl ester <=> H(+) + dioxygen + NADPH + magnesium-protoporphyrin IX 13-monomethyl ester in the intracellular. magnesium-protoporphyrin-IX 13-monomethyl ester,NADPH:oxygen oxidoreductase (hydroxylating) (EC 1.14.13.81), encoded by LOC100241461.
- S-adenosyl-L-homocysteine + magnesium-protoporphyrin IX 13-monomethyl ester <=> S-adenosyl-L-methionine + Mg-protoporphyrin in the intracellular. S-adenosyl-L-methionine:magnesium-protoporphyrin-IX O-methyltransferase (EC 2.1.1.11), encoded by LOC100243913.
- 2 CO(2) + 2 5'-deoxyadenosine + protoporphyrinogen(2-) + 2 L-methionine zwitterion <=> 2 S-adenosyl-L-methionine + coproporphyrinogen III(4-) in the intracellular. coproporphyrinogen-III:S-adenosyl-L-methionine oxidoreductase(decarboxylating) (EC 1.3.99.22), encoded by LOC100241088 or LOC100243271.
- 2 H(+) + dioxygen + coproporphyrinogen III(4-) <=> 2 CO(2) + 2 H2O + protoporphyrinogen(2-) in the intracellular. Coproporphyrinogen:oxygen oxidoreductase(decarboxylating) (EC 1.3.3.3), encoded by LOC100243271 or LOC100241088.
- 4 H(+) + uroporphyrinogen III(8-) <=> 4 CO(2) + coproporphyrinogen III(4-) in the intracellular. Uroporphyrinogen-III carboxy-lyase (EC 4.1.1.37), encoded by LOC100252130 or LOC100257034.
- 4 H(+) + uroporphyrinogen I <=> 4 CO(2) + coproporphyrinogen I in the intracellular. Uroporphyrinogen I carboxy-lyase (EC 4.1.1.37), encoded by LOC100252130 or LOC100257034.
- 3 hydrogen peroxide + Protoporphyrin <=> protoporphyrinogen(2-) + 3 dioxygen in the intracellular. protoporphyrinogen-IX:oxygen oxidoreductase (EC 1.3.3.4), encoded by LOC100243415 or LOC100254398.
- 4 H(+) + 4 Fe(2+) + dioxygen <=> 4 Fe(3+) + 2 H2O in the intracellular. Fe(II):oxygen oxidoreductase (EC 1.16.3.1), encoded by LOC100244757 or LOC100253613 or LOC100267235.
- Fe(3+) + 3 H2O + carbon monoxide(1+) + biliverdin(2-) + FAD + globin <=> FADH2 + 3 dioxygen + hemoglobin in the intracellular. Hemoglobin:oxygen oxidoreductase (alpha-methylene-oxydizing, hydroxylating) (EC 1.14.99.3), encoded by LOC100249078.
- H(+) + dioxygen + NADPH + Pheophorbide a <=> NADP(+) + Red chlorophyll catabolite in the intracellular. pheophorbide-a,NADPH:oxygen oxidoreductase (biladiene-forming) (EC 1.14.12.20), encoded by LOC100256831.
- H(+) + NADPH + Red chlorophyll catabolite <=> 2 H(+) + primary fluorescent chlorophyll catabolite + NADP(+) in the intracellular. primary fluorescent chlorophyll catabolite:NADP+ oxidoreductase (EC 1.3.1.80), encoded by LOC100252439.
- H(+) + NADPH + divinyl protochlorophyllide a <=> Divinyl chlorophyllide a + NADP(+) in the intracellular. chlorophyllide-a:NADP+ 7,8-oxidoreductase (EC 1.3.1.33), encoded by LOC100241491 or LOC100255647.
- H(+) + NADPH + L-glutamyl-tRNA(Glu) <=> (S)-4-amino-5-oxopentanoic acid zwitterion + NADP(+) + tRNA(Glu) in the intracellular. L-glutamate-semialdehyde: NADP+ oxidoreductase(L-glutamyl-tRNA(Glu)-forming) (EC 1.2.1.70), encoded by LOC100259052 or LOC100264583.
- 5-aminolevulinate <=> (S)-4-amino-5-oxopentanoic acid zwitterion in the intracellular. (S)-4-Amino-5-oxopentanoate 4,5-aminomutase (EC 5.4.3.8), encoded by LOC100250737.
- H(+) + 2 H2O + NADP(+) + chlorophyllide b <=> H(+) + dioxygen + NADPH + 71-hydroxychlorophyllide a in the intracellular. 7(1)-hydroxychlorophyllide-a,NADPH:oxygen 7(1)-oxidoreductase (EC 1.14.13.122), encoded by LOC100247245.
- H(+) + NADH(2-) + chlorophyllide b <=> NAD(+) + 71-hydroxychlorophyllide a in the intracellular. 7(1)-hydroxychlorophyllide-a:NAD+ oxidoreductase (EC 1.1.1.294), encoded by LOC100259397 or LOC100265035.
- H(+) + NADPH + chlorophyllide b <=> NADP(+) + 71-hydroxychlorophyllide a in the intracellular. 7(1)-hydroxychlorophyllide-a:NADP+ oxidoreductase (EC 1.1.1.294), encoded by LOC100259397 or LOC100265035.
- H(+) + chlorophyll b + NADPH <=> 71-hydroxychlorophyll a + NADP(+) in the intracellular. 7(1)-hydroxychlorophyll-a:NADP+ oxidoreductase (EC 1.1.1.294), encoded by LOC100259397 or LOC100265035.
- H(+) + NADH(2-) + chlorophyll b <=> 71-hydroxychlorophyll a + NAD(+) in the intracellular. 7(1)-hydroxychlorophyll-a:NAD+ oxidoreductase (EC 1.1.1.294), encoded by LOC100259397 or LOC100265035.
- 3 H(+) + H(+) + Geranylgeranyl diphosphate + 3 NADPH + Bacteriochlorophyllide a <=> diphosphate(3-) + bacteriochlorophyll a + 3 NADP(+) in the intracellular. R09058, encoded by LOC100250669 or LOC100243277 or LOC100253115.
- 3 H(+) + Bacteriochlorophyllide b + Geranylgeranyl diphosphate + 3 NADPH <=> diphosphate(3-) + 3 NADP(+) + Bacterio-chlorophyll b in the intracellular. R09057, encoded by LOC100250669 or LOC100243277 or LOC100253115.
- H2O + heme b + Farnesyl diphosphate <=> diphosphate(3-) + ferroheme o in the intracellular. protoheme IX farnesyltransferase (EC 2.5.1.-), encoded by LOC100261621.
- ferroheme o <=> heme a in the intracellular. R07412, encoded by LOC100251414.
- ATP + L-glutamate + tRNA(Glu) <=> diphosphate(3-) + AMP + L-glutamyl-tRNA(Glu) in the intracellular. L-glutamate:tRNA(Glu) ligase (AMP-forming) (EC 6.1.1.17, 6.1.1.24), encoded by LOC100250310 or LOC100263087.
- Protoporphyrin + 3 Menaquinol <=> protoporphyrinogen(2-) + 3 Menaquinone in the intracellular. protoporphyrinogen IX:menaquinone oxidoreductase (EC 1.3.5.3), encoded by LOC100243415 or LOC100254398.
- H2O + ATP + Mg(2+) + Protoporphyrin <=> 3 H(+) + ADP + phosphate + Mg-protoporphyrin in the intracellular. Magnesium-protoporphyrin IX chelatase (EC 6.6.1.1), encoded by LOC100243048 or CHLH or LOC100267459.
- H2O + an oxidized electron acceptor + magnesium-protoporphyrin IX 13-monomethyl ester <=> AH2 + 131-hydroxy-magnesium-protoporphyrin IX 13-monomethyl ester in the intracellular. R06268, encoded by LOC100241461.
- AH2 + 131-oxo-magnesium-protoporphyrin IX 13-monomethyl ester <=> an oxidized electron acceptor + 131-hydroxy-magnesium-protoporphyrin IX 13-monomethyl ester in the intracellular. R06269, encoded by LOC100241461.
- AH2 + divinyl protochlorophyllide a <=> an oxidized electron acceptor + 131-oxo-magnesium-protoporphyrin IX 13-monomethyl ester in the intracellular. R06270, encoded by LOC100241461.
- 2 H(+) + heme b <=> Fe(2+) + Protoporphyrin in the intracellular. protoheme ferro-lyase (protoporphyrin-forming) (EC 4.99.1.1), encoded by LOC100254236 or LOC100264627.
- H2O + uroporphyrinogen III(8-) <=> preuroporphyrinogen(8-) in the intracellular. Hydroxymethylbilane hydro-lyase(cyclizing) (EC 4.2.1.75), encoded by LOC100250675.
- H2O + 4 porphobilinogen(1-) <=> 4 NH4(+) + preuroporphyrinogen(8-) in the intracellular. porphobilinogen:(4-[2-carboxyethyl]-3-[carboxymethyl]pyrrol-2-yl)methyltransferase (hydrolysing) (EC 2.5.1.61, 4.2.1.24, 4.3.1.8), encoded by LOC100852483.
- H(+) + 2 H2O + porphobilinogen(1-) <=> 2 5-aminolevulinate in the intracellular. 5-aminolevulinate hydro-lyase (adding 5-aminolevulinate and cyclizing; porphobilinogen-forming) (EC 4.2.1.24), encoded by LOC100264314.